Organism: Dorea phocaeensis. Proteins placed by automatic annotation (unreviewed entries).

Member: dTDP-4-dehydrorhamnose 3,5-epimerase (EC 5.1.3.13). Genes: rfbC (G5A66_03820, A0A850HE79)
  dTDP-4-dehydro-6-deoxy-alpha-D-glucose = dTDP-4-dehydro-beta-L-rhamnose [RHEA:16969]
Other members. Genes: rfbD (G5A66_00650, A0A850HAH2), rfbD (G5A66_03815, A0A850HG76)

Pathway: dTDP-L-rhamnose biosynthesis (carbohydrate biosynthesis) in Dorea phocaeensis.
